A KEGG organism pathway
Organism: Drosophila virilis (Eukaryotes > Animals > Insects > Diptera)
The steps and any description are KEGG's general ones. This genome's genes are matched to them by orthology.

[Genes]
  Rpn3 (6628066): probable 26S proteasome non-ATPase regulatory subunit 3 [K03033]
  6630973: 26S proteasome non-ATPase regulatory subunit 9 [K06693]
  Rpn5 (6630506): 26S proteasome non-ATPase regulatory subunit 12 [K03035]
  Rpn6 (6626584): 26S proteasome non-ATPase regulatory subunit 11 isoform X1 [K03036]
  Rpn7 (6635206): 26S proteasome non-ATPase regulatory subunit 6 [K03037]
  Rpn8 (6625918): 26S proteasome non-ATPase regulatory subunit 7 [K03038]
  Rpn9 (6630787): 26S proteasome non-ATPase regulatory subunit 13 [K03039]
  Rpn11 (6628421): 26S proteasome non-ATPase regulatory subunit 14 [K03030]
  Rpn12R (6622605): 26S proteasome non-ATPase regulatory subunit 8 [K03031]
  Rpn12 (6624024): 26S proteasome non-ATPase regulatory subunit 8 [K03031]
  Sem1 (6635644): probable 26S proteasome complex subunit sem1 [K10881]
  Rpn10 (6624434): 26S proteasome non-ATPase regulatory subunit 4 [K03029]
  Rpn1 (6624596): 26S proteasome non-ATPase regulatory subunit 2 [K03028]
  Rpn2 (6634956): 26S proteasome non-ATPase regulatory subunit 1 [K03032]
  Rpn13 (6624786): proteasomal ubiquitin receptor ADRM1 homolog [K06691]
  Rpt1 (26530602): 26S proteasome regulatory subunit 7 [K03061]
  Rpt2 (6630912): 26S proteasome regulatory subunit 4 [K03062]
  Rpt6R (6631277): 26S proteasome regulatory subunit 8 isoform X1 [K03066]
  Rpt6 (6631738): 26S proteasome regulatory subunit 8 [K03066]
  Rpt4R (6630577): 26S proteasome regulatory subunit 10B [K03064]
  Rpt4 (6634533): 26S proteasome regulatory subunit 10B [K03064]
  Rpt5 (6630784): 26S proteasome regulatory subunit 6A-B [K03065]
  Rpt3R (6629888): 26S proteasome regulatory subunit 6B [K03063]
  Rpt3 (6634547): 26S proteasome regulatory subunit 6B [K03063]
  REG (6633862): proteasome activator complex subunit 3 [K06698]
  6635922: proteasome subunit alpha type-6 [K02730; EC 3.4.25.1]
  Prosalpha2 (6629850): proteasome subunit alpha type-2 [K02726; EC 3.4.25.1]
  Prosalpha3 (6626177): proteasome subunit alpha type-4 [K02728; EC 3.4.25.1]
  Prosalpha4T2 (6624973): proteasome subunit alpha type-7-1B isoform X1 [K02731; EC 3.4.25.1]
  Prosalpha4 (6636671): proteasome subunit alpha type-7-1 [K02731; EC 3.4.25.1]
  Prosalpha5 (6625100): proteasome subunit alpha type-5 [K02729; EC 3.4.25.1]
  Prosalpha6 (6636641): proteasome subunit alpha type-1 [K02725; EC 3.4.25.1]
  Prosalpha7 (6626116): proteasome subunit alpha type-3 [K02727; EC 3.4.25.1]
  Prosbeta1 (6626532): proteasome subunit beta type-6 [K02738; EC 3.4.25.1]
  Prosbeta2 (6622113): proteasome subunit beta type-7 [K02739; EC 3.4.25.1]
  Prosbeta3 (6632463): proteasome subunit beta type-3 [K02735; EC 3.4.25.1]
  Prosbeta4 (6627701): probable proteasome subunit beta type-2 [K02734; EC 3.4.25.1]
  6628999: probable proteasome subunit beta type-2 [K02734; EC 3.4.25.1]
  Prosbeta5R1 (6625330): proteasome subunit beta type-5 [K02737; EC 3.4.25.1]
  Prosbeta5 (6626408): proteasome subunit beta type-5 [K02737; EC 3.4.25.1]
  Prosbeta6 (6622973): proteasome subunit beta type-1 [K02732; EC 3.4.25.1]
  Prosbeta7 (6632581): proteasome subunit beta type-4 [K02736; EC 3.4.25.1]
  6635431: proteasome inhibitor PI31 subunit [K06700]
  PI31 (6635959): proteasome inhibitor PI31 subunit [K06700]
  Pomp (6627980): proteasome maturation protein [K11599]

This pathway is Proteasome - Drosophila virilis.
KEGG pathway dvi03050
Class: Genetic Information Processing > Folding, sorting and degradation
